Arginine and proline metabolism in Puniceispirillum marinum (SeqCode)
Subsystem of KBase model GCF_000024465.1, a genome-scale metabolic model of Puniceispirillum marinum (SeqCode). It holds 20 reactions and 22 genes.
The model file names no subsystems; reactions are grouped by the subsystem or pathway that their identifiers have in BiGG, VMH, KEGG or MetaCyc, so a group may be only a fragment of its pathway.

1. Proline dehydrogenase (rxn09188_c0), EC 1.5.99.8
   FAD + L-Proline ⇌ FADH2 + 1-Pyrroline-5-carboxylate  (cytosol)
   Genes: SAR116_RS04905

2. L-Proline:NADP+ 5-oxidoreductase (rxn00931_c0), EC 1.5.1.2
   NADP + L-Proline ⇌ NADPH + 2 H+ + 1-Pyrroline-5-carboxylate  (cytosol)
   Genes: SAR116_RS11275
   KEGG R01251

3. L-Proline:NAD+ 5-oxidoreductase (rxn00929_c0), EC 1.5.1.2
   NAD + L-Proline ⇌ NADH + 2 H+ + 1-Pyrroline-5-carboxylate  (cytosol)
   Genes: SAR116_RS11275
   KEGG R01248

4. N2-Acetyl-L-ornithine:2-oxoglutarate aminotransferase (rxn01637_c0), EC 2.6.1.11
   2-Oxoglutarate + N-Acetylornithine ⇌ L-Glutamate + 2-Acetamido-5-oxopentanoate  (cytosol)
   Genes: SAR116_RS09665
   KEGG R02283

5. ATP:L-glutamate 5-phosphotransferase (rxn00179_c0), EC 2.7.2.11
   ATP + L-Glutamate ⇌ ADP + L-Glutamyl 5-phosphate  (cytosol)
   Genes: SAR116_RS09525
   KEGG R00239

6. L-glutamate-5-semialdehyde:NADP+ 5-oxidoreductase (phosphorylating) (rxn02373_c0), EC 1.2.1.41
   NADPH + H+ + L-Glutamyl 5-phosphate → NADP + Phosphate + L-Glutamate5-semialdehyde  (cytosol)
   Genes: SAR116_RS09520
   KEGG R03313

7. L-glutamate 5-semialdehyde dehydratase (spontaneous) (rxn02374_c0)
   L-Glutamate5-semialdehyde → H2O + H+ + 1-Pyrroline-5-carboxylate  (cytosol)
   KEGG R03314

8. L-Glutamate 5-semialdehyde:NAD+ oxidoreductase (rxn00183_c0), EC 1.2.1.88, 1.5.1.12
   H2O + NAD + L-Glutamate5-semialdehyde → NADH + L-Glutamate + 2 H+  (cytosol)
   Genes: SAR116_RS04905
   KEGG R00245

9. Acetyl-CoA:L-glutamate N-acetyltransferase (rxn00192_c0), EC 2.3.1.1
   Acetyl-CoA + L-Glutamate → CoA + H+ + N-Acetyl-L-glutamate  (cytosol)
   Genes: SAR116_RS09865
   KEGG R00259

10. N2-Acetyl-L-ornithine:L-glutamate N-acetyltransferase (rxn01636_c0), EC 2.3.1.35
   L-Glutamate + N-Acetylornithine ⇌ Ornithine + N-Acetyl-L-glutamate  (cytosol)
   Genes: SAR116_RS09865
   KEGG R02282

11. N2-Acetyl-L-ornithine amidohydrolase (rxn00469_c0), EC 3.5.1.14, 3.5.1.16
   H2O + N-Acetylornithine ⇌ Acetate + Ornithine  (cytosol)
   Genes: SAR116_RS10350 and SAR116_RS01305
   KEGG R00669

12. Carbamoyl-phosphate:L-ornithine carbamoyltransferase (rxn01019_c0), EC 2.1.3.3
   Ornithine + Carbamoylphosphate → Phosphate + H+ + Citrulline  (cytosol)
   Genes: SAR116_RS09670
   KEGG R01398

13. L-ornithine carboxy-lyase (putrescine-forming) (rxn00470_c0), EC 4.1.1.17
   Ornithine + H+ → CO2 + Putrescine  (cytosol)
   KEGG R00670

14. ATP:N-acetyl-L-glutamate 5-phosphotransferase (rxn01917_c0), EC 2.7.2.8
   ATP + N-Acetyl-L-glutamate ⇌ ADP + n-acetylglutamyl-phosphate  (cytosol)
   Genes: SAR116_RS07730
   KEGG R02649

15. N-acetyl-L-glutamate-5-semialdehyde:NADP+ 5-oxidoreductase (phosphrylating) (rxn02465_c0), EC 1.2.1.38
   NADPH + H+ + n-acetylglutamyl-phosphate → NADP + Phosphate + 2-Acetamido-5-oxopentanoate  (cytosol)
   Genes: SAR116_RS05745
   KEGG R03443

16. trans-4-Hydroxy-L-proline:(acceptor) oxidoreductase (rxn02359_c0), EC 1.5.-.-
   FAD + trans-4-Hydroxy-L-proline ⇌ FADH2 + 3-Hydroxy-L-1-pyrroline-5-carboxylate  (cytosol)
   Genes: SAR116_RS04905
   KEGG R03295

17. Agmatine amidinohydrolase (rxn00858_c0), EC 3.5.3.11
   H2O + Agmatine → Urea + Putrescine  (cytosol)
   Genes: SAR116_RS10445
   KEGG R01157

18. 4-Aminobutyraldehyde:NAD+ oxidoreductase (rxn01459_c0), EC 1.2.1.3
   H2O + NADP + 4-Aminobutanal → NADPH + 2 H+ + GABA  (cytosol)
   Genes: SAR116_RS11110 and SAR116_RS08845 and SAR116_RS00265 and SAR116_RS10855 and SAR116_RS11115 and SAR116_RS00560 and SAR116_RS03865 and SAR116_RS01600
   KEGG R01986

19. 4-aminobutanal:NAD+ 1-oxidoreductase (rxn01851_c0), EC 1.2.1.-, 1.2.1.19, 1.2.1.3
   H2O + NAD + 4-Aminobutanal → NADH + 2 H+ + GABA  (cytosol)
   Genes: SAR116_RS08845 and SAR116_RS11110 and SAR116_RS00265 and SAR116_RS10855 and SAR116_RS11115 and SAR116_RS00560 and SAR116_RS03865 and SAR116_RS01600
   KEGG R02549

20. Urea-1-carboxylate amidohydrolase (rxn00002_c0), EC 3.5.1.54
   H2O + 3 H+ + Allophanate → 2 CO2 + 2 NH3  (cytosol)
   Genes: SAR116_RS09155 and SAR116_RS09160
   KEGG R00005

Genes: SAR116_RS09525, SAR116_RS09865, SAR116_RS04905, SAR116_RS09665, SAR116_RS07730, SAR116_RS11275, SAR116_RS10350, SAR116_RS01305, SAR116_RS10445, SAR116_RS11110, SAR116_RS08845, SAR116_RS00265, SAR116_RS10855, SAR116_RS11115, SAR116_RS00560, SAR116_RS03865, SAR116_RS01600, SAR116_RS09520, SAR116_RS05745, SAR116_RS09155, SAR116_RS09160, SAR116_RS09670